# Amino sugar and nucleotide sugar metabolism - Theileria parva
KEGG pathway tpv00520
Organism: Theileria parva (Eukaryotes > Protists > Alveolates > Apicomplexans)
Derived from the reference map by orthology, which does not show that the pathway is active here.
Class: Metabolism > Carbohydrate metabolism

[GDP-Man biosynthesis, Man => GDP-Man (module M01015, complete in this genome)]
1) D-Mannose => D-Mannose 6-phosphate. ATP + D-Mannose <=> ADP + D-Mannose 6-phosphate (R01326, EC 2.7.1.1). Catalysed by hexokinase: TP01_0043, TP01_0045.
2) D-Mannose 6-phosphate <=> D-Mannose 1-phosphate (R01818, EC 5.4.2.8). Catalysed by phosphomannomutase: TP01_0785.
3) D-Mannose 1-phosphate <=> GDP-mannose. GTP + D-Mannose 1-phosphate <=> Diphosphate + GDP-mannose (R00885, EC 2.7.7.13). Catalysed by mannose-1-phosphate guanylyltransferase: TP02_0639.

[UDP-GlcNAc biosynthesis, eukaryotes, Fru-6P => UDP-GlcNAc (module M00892, partly present)]
1) D-Fructose 6-phosphate => D-Glucosamine 6-phosphate. L-Glutamine + D-Fructose 6-phosphate <=> L-Glutamate + D-Glucosamine 6-phosphate (R00768, EC 2.6.1.16). Catalysed by glutamine---fructose-6-phosphate transaminase (isomerizing): TP02_0935.
2) D-Glucosamine 6-phosphate => N-Acetyl-D-glucosamine 6-phosphate. Reaction R02058. No gene is listed for this step.
3) N-Acetyl-D-glucosamine 6-phosphate <=> N-Acetyl-alpha-D-glucosamine 1-phosphate (R08193, EC 5.4.2.3). Catalysed by phosphoacetylglucosamine mutase: TP02_0925.
4) N-Acetyl-alpha-D-glucosamine 1-phosphate => UDP-N-acetyl-alpha-D-glucosamine. UTP + N-Acetyl-alpha-D-glucosamine 1-phosphate <=> Diphosphate + UDP-N-acetyl-alpha-D-glucosamine (R00416, EC 2.7.7.23). Catalysed by UDP-N-acetylglucosamine/UDP-N-acetylgalactosamine diphosphorylase: TP01_0489.

[Further reactions]
- N-Acetyl-alpha-D-galactosamine 1-phosphate <=> UDP-N-acetyl-D-galactosamine. UTP + N-Acetyl-alpha-D-galactosamine 1-phosphate <=> Diphosphate + UDP-N-acetyl-D-galactosamine (R10183, EC 2.7.7.83). Catalysed by UDP-N-acetylglucosamine/UDP-N-acetylgalactosamine diphosphorylase: TP01_0489.
- alpha-D-Glucose => alpha-D-Glucose 6-phosphate. ATP + alpha-D-Glucose <=> ADP + alpha-D-Glucose 6-phosphate (R01786, EC 2.7.1.1). Catalysed by hexokinase: TP01_0043, TP01_0045.
- D-Fructose 6-phosphate <=> D-Mannose 6-phosphate. D-Mannose 6-phosphate <=> D-Fructose 6-phosphate (R00772, EC 5.3.1.8). Catalysed by mannose-6-phosphate isomerase: TP04_0879.
- D-Glucosamine => D-Glucosamine 6-phosphate. ATP + D-Glucosamine <=> ADP + D-Glucosamine 6-phosphate (R01961, EC 2.7.1.1). Catalysed by hexokinase: TP01_0043, TP01_0045.
- alpha-D-Glucose 6-phosphate <=> beta-D-Fructose 6-phosphate (R02740, EC 5.3.1.9). Catalysed by glucose-6-phosphate isomerase: TP03_0346.
- alpha-D-Glucose 6-phosphate <=> D-Fructose 6-phosphate (R13199, EC 5.3.1.9). Catalysed by glucose-6-phosphate isomerase: TP03_0346.
- D-Fructose => D-Fructose 6-phosphate. ATP + D-Fructose <=> ADP + D-Fructose 6-phosphate (R00760, EC 2.7.1.1). Catalysed by hexokinase: TP01_0043, TP01_0045.

[Other genes on the map]
- TP02_0545: NADH-cytochrome B5 reductase [K00326; EC 1.6.2.2]

[Compounds on the reference map, across all species]
UDP-glucose; D-Glucose; UDP-N-acetyl-alpha-D-glucosamine; UDP-alpha-D-galactose; D-Fructose 6-phosphate; D-Fructose; GDP-mannose; D-Glucose 1-phosphate; CMP-N-acetylneuraminate; N-Acetyl-D-glucosamine; D-Mannose; UDP-glucuronate; D-Xylose; UDP-D-xylose; D-Glucuronate; UDP-N-acetyl-D-galactosamine; D-Arabinose; L-Arabinose; alpha-D-Glucose; N-Acetylneuraminate; D-Mannose 6-phosphate; GDP-L-fucose; D-Glucosamine; D-Galacturonate; D-Glucosamine 6-phosphate; N-Acetyl-D-glucosamine 6-phosphate; GDP-glucose; alpha-D-Galactose 1-phosphate; Chitin; ADP-glucose; CDP-glucose; UDP-D-galacturonate; D-Mannose 1-phosphate; N-Acetyl-D-mannosamine; alpha-D-Glucose 6-phosphate; Pectin; Chitosan; UDP-L-arabinose; GDP-D-mannuronate; alpha-D-Galactose; Ferricytochrome b5; Ferrocytochrome b5; L-Fucose; UDP-N-acetylmuramate; N-Acetyl-D-galactosamine; UDP-N-acetyl-D-mannosamine; CDP-4-dehydro-6-deoxy-D-glucose; GDP-4-dehydro-6-deoxy-D-mannose; UDP-apiose; Chitobiose; CDP-abequose; UDP-L-rhamnose; GDP-L-galactose; 1,4-beta-D-Xylan; Arabinan; N-Acetylmuramate; GDP-6-deoxy-D-talose; L-Fucose 1-phosphate; GDP-6-deoxy-D-mannose; N-Glycoloyl-neuraminate; CDP-3,6-dideoxy-D-glucose; CDP-3,6-dideoxy-D-mannose; CMP-N-glycoloylneuraminate; UDP-alpha-D-galactofuranose; beta-L-Arabinose 1-phosphate; 1-Phospho-alpha-D-galacturonate; UDP-4-dehydro-6-deoxy-D-glucose; N-Acetyl-D-mannosamine 6-phosphate; CDP-4-dehydro-3,6-dideoxy-D-glucose; N-Acetyl-alpha-D-glucosamine 1-phosphate; UDP-N-acetyl-2-amino-2-deoxy-D-glucuronate; UDP-2-acetamido-4-dehydro-2,6-dideoxyglucose; UDP-2-acetamido-4-amino-2,4,6-trideoxy-alpha-D-glucose; UDP-N-acetyl-3-(1-carboxyvinyl)-D-glucosamine; D-Glucuronate 1-phosphate; D-Glucosaminide; alpha-D-Glucosamine 1-phosphate; UDP-N-acetyl-D-mannosaminouronate; N-Acetylneuraminate 9-phosphate; D-Galactosamine 6-phosphate; UDP-6-sulfoquinovose; UDP-N-acetyl-D-galactosaminuronic acid; GDP-L-gulose; UDP-L-Ara4N; UDP-L-Ara4FN; UDP-L-Ara4O; Undecaprenyl phosphate alpha-L-Ara4FN; Undecaprenyl phosphate alpha-L-Ara4N; alpha-D-Arabinopyranose 1-phosphate; N-Acetylmuramic acid 6-phosphate; GDP-D-arabinopyranose; CDP-4-dehydro-3,6-dideoxy-D-glucose epimer; CDP-ascarylose; UDP-4-keto-rhamnose; N-Acetyl-alpha-D-galactosamine 1-phosphate; UDP-L-arabinofuranose; UDP-2,3-diacetamido-2,3-dideoxy-alpha-D-glucuronate; UDP-2,3-diacetamido-2,3-dideoxy-alpha-D-mannuronate; 1,6-Anhydro-N-acetyl-beta-muramate; UDP-2-acetamido-2,6-dideoxy-beta-L-arabino-hexos-4-ulose; UDP-4-amino-4,6-dideoxy-N-acetyl-beta-L-altrosamine; UDP-2,4-bis(acetamido)-2,4,6-trideoxy-beta-L-altropyranose; 2,4-Bis(acetamido)-2,4,6-trideoxy-beta-L-altropyranose; Pseudaminic acid; CMP-pseudaminic acid; UDP-N,N'-diacetylbacillosamine; UDP-2-acetamido-3-amino-2,3-dideoxy-alpha-D-glucuronate; UDP-2-acetamido-2-deoxy-alpha-D-ribo-hex-3-uluronate; N,N'-Diacetyllegionaminate; CMP-N,N'-diacetyllegionaminate; 2,4-Diacetamido-2,4,6-trideoxy-D-mannopyranose; GDP-4-amino-4,6-dideoxy-alpha-D-mannose; GDP-4-acetamido-4,6-dideoxy-alpha-D-mannose; 3-Deoxy-D-glycero-D-galacto-non-2-ulopyranosonate; N-Acetylmuramic acid alpha-1-phosphate; 3-Deoxy-D-glycero-D-galacto-non-2-ulopyranosonate 9-phosphate; CMP-3-deoxy-D-glycero-D-galacto-non-2-ulopyranosonate; alpha-D-Galactosamine 1-phosphate

[Modules complete in this genome]
- GDP-Man biosynthesis, Man => GDP-Man (M01015)
- GDP-Man biosynthesis, Fru-6P => GDP-Man (M01000)

[Related pathways]
- Glycolysis / Gluconeogenesis; Fructose and mannose metabolism; Starch and sucrose metabolism; N-Glycan biosynthesis
